Organism: Miscanthus sinensis
Source: MapMan bin assignment (PLAZA 5.0)

Endoribonuclease (9):
Misin04G225500, Misin05G010700, Misin06G000300, Misin07G088600, Misin07G113100, Misin08G084700, Misin08G112500, Misin17G109500, MisinT248200

Protein-only (6):
MisinT236600, Misin06G386800, Misin08G118000, Misin06G322000, Misin05G384400, MisinT000700

RNase P complex (27):
Misin11G162000, Misin05G163000, Misin03G231900, Misin15G200900, Misin04G403500, Misin04G264400, Misin03G340900, MisinT398800, Misin09G029200, Misin16G171200, Misin01G091100, MisinT112800, MisinT116200, Misin04G371600, Misin14G005600, Misin12G064900, Misin02G464300, Misin18G262400, Misin01G472100, Misin10G037400, Misin10G137300, Misin05G037100, Misin03G368200, Misin19G226400, Misin17G175500,
Misin12G076500, Misin11G077600

MapMan bin: RNA processing > ribonuclease activities
Identifier: 16.6
Parent bin: RNA processing
Child terms with annotated genes: RNA processing > ribonuclease activities > endoribonuclease (RNase Z) (9); RNA processing > ribonuclease activities > protein-only ribonuclease (RNase P) (6); RNA processing > ribonuclease activities > RNA-dependent RNase P complex (27)
